Organism: Geoalkalibacter subterraneus. Proteins placed by automatic annotation (unreviewed entries).

Sub-pathway: dimethylallyl diphosphate from (2E)-4-hydroxy-3-methylbutenyl diphosphate
Step 1 of 1: 4-hydroxy-3-methylbut-2-enyl diphosphate reductase (EC 1.17.7.4). Genes: ispH (GSUB_10780, A0A0B5FHU6)
  isopentenyl diphosphate + 2 oxidized [2Fe-2S]-[ferredoxin] + H2O = (2E)-4-hydroxy-3-methylbut-2-enyl diphosphate + 2 reduced [2Fe-2S]-[ferredoxin] + 2 H(+) [RHEA:24488]
  dimethylallyl diphosphate + 2 oxidized [2Fe-2S]-[ferredoxin] + H2O = (2E)-4-hydroxy-3-methylbut-2-enyl diphosphate + 2 reduced [2Fe-2S]-[ferredoxin] + 2 H(+) [RHEA:24825]

Pathway: dimethylallyl diphosphate biosynthesis (isoprenoid biosynthesis) in Geoalkalibacter subterraneus.
